L-histidine degradation into L-glutamate in Algoriphagus yeomjeoni

Class: Amino-acid degradation. Proteins placed by automatic annotation (unreviewed entries).

Sub-pathway: N-formimidoyl-L-glutamate from L-histidine
Step 1 of 3: histidine ammonia-lyase (EC 4.3.1.3). Genes: LV83_02920 (A0A327P8I0)
  L-histidine = trans-urocanate + NH4(+) [RHEA:21232]
Step 2 of 3: urocanate hydratase (EC 4.2.1.49). Genes: LV83_02922 (A0A327P6W3)
  4-imidazolone-5-propanoate = trans-urocanate + H2O [RHEA:13101]

Sub-pathway: L-glutamate from N-formimidoyl-L-glutamate (hydrolase route)
Step 1 of 1: formimidoylglutamase (EC 3.5.3.8). Genes: hutG (LV83_02924, A0A327P961)
  N-formimidoyl-L-glutamate + H2O = formamide + L-glutamate [RHEA:22492]
